Hydrogen sulfide biosynthesis in Parafrankia soli

Class: Sulfur metabolism. Proteins placed by automatic annotation (unreviewed entries).

Sub-pathway: sulfite from sulfate
Step 1 of 3: sulfate adenylyltransferase (EC 2.7.7.4). Genes: cysD (BBK14_26885, A0A1S1PJT6), cysD (BBK14_18790, A0A1S1Q491), cysD (BBK14_17280, A0A1S1QBE6)
  sulfate + ATP + H(+) = adenosine 5'-phosphosulfate + diphosphate [RHEA:18133]
Step 1 of 3: sulfate adenylyltransferase (EC 2.7.7.4); adenylyl-sulfate kinase (EC 2.7.1.25). Genes: cysC (BBK14_26880, A0A1S1PEM3), cysN (BBK14_18795, A0A1S1Q329), cysC (BBK14_17285, A0A1S1Q8N8)
  sulfate + ATP + H(+) = adenosine 5'-phosphosulfate + diphosphate [RHEA:18133]
  adenosine 5'-phosphosulfate + ATP = 3'-phosphoadenylyl sulfate + ADP + H(+) [RHEA:24152]
Step 2 of 3: adenylyl-sulfate kinase (EC 2.7.1.25). Genes: cysC (BBK14_02850, A0A1S1QV59)
  adenosine 5'-phosphosulfate + ATP = 3'-phosphoadenylyl sulfate + ADP + H(+) [RHEA:24152]
